Glycolysis in Azospirillum cavernae

Class: Carbohydrate degradation. Proteins placed by automatic annotation (unreviewed entries).

Sub-pathway: D-glyceraldehyde 3-phosphate and glycerone phosphate from D-glucose
Step 2 of 4: glucose-6-phosphate isomerase (EC 5.3.1.9). Genes: pgi (D3877_07800, A0A418W352)
  alpha-D-glucose 6-phosphate = beta-D-fructose 6-phosphate [RHEA:11816]
Step 3 of 4: 6-phosphofructokinase (EC 2.7.1.11). Genes: pfkA (D3877_11175, A0A418W4V4)
  beta-D-fructose 6-phosphate + ATP = beta-D-fructose 1,6-bisphosphate + ADP + H(+) [RHEA:16109]

Sub-pathway: D-glyceraldehyde 3-phosphate from glycerone phosphate
Step 1 of 1: triose-phosphate isomerase (EC 5.3.1.1). Genes: tpiA (D3877_05380, A0A418W214)
  D-glyceraldehyde 3-phosphate = dihydroxyacetone phosphate [RHEA:18585]

Sub-pathway: pyruvate from D-glyceraldehyde 3-phosphate
Step 2 of 5: phosphoglycerate kinase (EC 2.7.2.3). Genes: pgk (D3877_09000, A0A418W3N9)
  (2R)-3-phosphoglycerate + ATP = (2R)-3-phospho-glyceroyl phosphate + ADP [RHEA:14801]
Step 3 of 5: phosphoglycerate mutase (2,3-diphosphoglycerate-dependent) (EC 5.4.2.11); phosphoglycerate mutase (2,3-diphosphoglycerate-independent) (EC 5.4.2.12). Genes: gpmI (D3877_01560, A0A418W054)
  (2R)-2-phosphoglycerate = (2R)-3-phosphoglycerate [RHEA:15901]
Step 4 of 5: phosphopyruvate hydratase (EC 4.2.1.11). Genes: eno (D3877_05680, A0A418W2F2)
  (2R)-2-phosphoglycerate = phosphoenolpyruvate + H2O [RHEA:10164]
Step 5 of 5: pyruvate kinase (EC 2.7.1.40). Genes: pyk (D3877_07310, A0A418W301)
  pyruvate + ATP = phosphoenolpyruvate + ADP + H(+) [RHEA:18157]
